Pathway: Ascorbate and aldarate metabolism - Pseudoduganella lutea
KEGG pathway plue00053
Organism: Pseudoduganella lutea (Prokaryotes > Bacteria > Betaproteobacteria > Pseudoduganella)
Genes are placed on KEGG's reference pathway by orthology. The organism may not use every step.
Only part of this genome's gene assignments is listed here.
Class: Metabolism > Carbohydrate metabolism

## Reactions
* L-Gulonate <=> L-Gulono-1,4-lactone. L-Gulono-1,4-lactone + H2O <=> L-Gulonate (R02933, EC 3.1.1.17). Catalysed by gluconolactonase: EWM63_04105.
* D-Glucuronolactone <=> D-Glucarate. D-Glucuronolactone + NAD+ + 2 H2O <=> D-Glucarate + NADH + H+ (R02957, EC 1.2.1.3). Catalysed by aldehyde dehydrogenase (NAD+): EWM63_07845.
* 5-Dehydro-4-deoxy-D-glucarate <=> 2,5-Dioxopentanoate. 5-Dehydro-4-deoxy-D-glucarate <=> 2,5-Dioxopentanoate + H2O + CO2 (R02279, EC 4.2.1.41). Catalysed by 5-dehydro-4-deoxyglucarate dehydratase: kdgD (EWM63_16105).
* 2,5-Dioxopentanoate <=> 2-Oxoglutarate. 2,5-Dioxopentanoate + NADP+ + H2O <=> 2-Oxoglutarate + NADPH + H+ (R00264, EC 1.2.1.3). Catalysed by aldehyde dehydrogenase (NAD+): EWM63_07845.
* D-Galactarate <=> 5-Dehydro-4-deoxy-D-glucarate. D-Galactarate <=> 5-Dehydro-4-deoxy-D-glucarate + H2O (R05608, EC 4.2.1.42). Catalysed by galactarate dehydratase: garD (EWM63_17210).
